Peptidoglycan biosynthesis in Variimorphobacter saccharofermentans

Class: Cell wall biogenesis. Proteins placed by automatic annotation (unreviewed entries).

Member: D-alanine--D-alanine ligase (EC 6.3.2.4). Genes: ddl (H0486_10005, A0A839K1Y4)
  2 D-alanine + ATP = D-alanyl-D-alanine + ADP + phosphate + H(+) [RHEA:11224]
Member: UDP-N-acetylmuramate dehydrogenase (EC 1.3.1.98). Genes: murB (H0486_14940, A0A839K2V7)
  UDP-N-acetyl-alpha-D-muramate + NADP(+) = UDP-N-acetyl-3-O-(1-carboxyvinyl)-alpha-D-glucosamine + NADPH + H(+) [RHEA:12248]
Member: glutamate racemase (EC 5.1.1.3). Genes: murI (H0486_15820, A0A839K5L3)
  L-glutamate = D-glutamate [RHEA:12813]
Member: UDP-N-acetylmuramoyl-L-alanine--D-glutamate ligase (EC 6.3.2.9). Genes: murD (H0486_07455, A0A839JZ84)
  UDP-N-acetyl-alpha-D-muramoyl-L-alanine + D-glutamate + ATP = UDP-N-acetyl-alpha-D-muramoyl-L-alanyl-D-glutamate + ADP + phosphate + H(+) [RHEA:16429]
Member: UDP-N-acetylglucosamine 1-carboxyvinyltransferase (EC 2.5.1.7). Genes: murA (H0486_00210, A0A839JVL5), murA (H0486_07465, A0A839K0K2)
  phosphoenolpyruvate + UDP-N-acetyl-alpha-D-glucosamine = UDP-N-acetyl-3-O-(1-carboxyvinyl)-alpha-D-glucosamine + phosphate [RHEA:18681]
Member: UDP-N-acetylmuramate--L-alanine ligase (EC 6.3.2.8). Genes: murC (H0486_00630, A0A839JV87)
  UDP-N-acetyl-alpha-D-muramate + L-alanine + ATP = UDP-N-acetyl-alpha-D-muramoyl-L-alanine + ADP + phosphate + H(+) [RHEA:23372]
Member: UDP-N-acetylmuramoyl-L-alanyl-D-glutamate--2,6-diaminopimelate ligase (EC 6.3.2.13). Genes: murE (H0486_07355, A0A839JZ63)
  UDP-N-acetyl-alpha-D-muramoyl-L-alanyl-D-glutamate + meso-2,6-diaminopimelate + ATP = UDP-N-acetyl-alpha-D-muramoyl-L-alanyl-gamma-D-glutamyl-meso-2,6-diaminopimelate + ADP + phosphate + H(+) [RHEA:23676]
Member: peptidoglycan glycosyltransferase (EC 2.4.99.28). Genes: H0486_00610 (A0A839JVH3), H0486_03775 (A0A839JWE0)
  [GlcNAc-(1->4)-Mur2Ac(oyl-L-Ala-gamma-D-Glu-L-Lys-D-Ala-D-Ala)](n)-di-trans,octa-cis-undecaprenyl diphosphate + beta-D-GlcNAc-(1->4)-Mur2Ac(oyl-L-Ala-gamma-D-Glu-L-Lys-D-Ala-D-Ala)-di-trans,octa-cis-undecaprenyl diphosphate = [GlcNAc-(1->4)-Mur2Ac(oyl-L-Ala-gamma-D-Glu-L-Lys-D-Ala-D-Ala)](n+1)-di-trans,octa-cis-undecaprenyl diphosphate + di-trans,octa-cis-undecaprenyl diphosphate + H(+) [RHEA:23708]
Member: UDP-N-acetylmuramoyl-tripeptide--D-alanyl-D-alanine ligase (EC 6.3.2.10). Genes: murF (H0486_10010, A0A839JZV7)
  D-alanyl-D-alanine + UDP-N-acetyl-alpha-D-muramoyl-L-alanyl-gamma-D-glutamyl-meso-2,6-diaminopimelate + ATP = UDP-N-acetyl-alpha-D-muramoyl-L-alanyl-gamma-D-glutamyl-meso-2,6-diaminopimeloyl-D-alanyl-D-alanine + ADP + phosphate + H(+) [RHEA:28374]
Member: phospho-N-acetylmuramoyl-pentapeptide-transferase (EC 2.7.8.13). Genes: mraY (H0486_07450, A0A839K198)
  UDP-N-acetyl-alpha-D-muramoyl-L-alanyl-gamma-D-glutamyl-meso-2,6-diaminopimeloyl-D-alanyl-D-alanine + di-trans,octa-cis-undecaprenyl phosphate = di-trans,octa-cis-undecaprenyl diphospho-N-acetyl-alpha-D-muramoyl-L-alanyl-D-glutamyl-meso-2,6-diaminopimeloyl-D-alanyl-D-alanine + UMP [RHEA:28386]
Member: undecaprenyldiphospho-muramoylpentapeptide beta-N-acetylglucosaminyltransferase (EC 2.4.1.227). Genes: murG (H0486_17590, A0A839K680)
  di-trans,octa-cis-undecaprenyl diphospho-N-acetyl-alpha-D-muramoyl-L-alanyl-D-glutamyl-meso-2,6-diaminopimeloyl-D-alanyl-D-alanine + UDP-N-acetyl-alpha-D-glucosamine = di-trans,octa-cis-undecaprenyl diphospho-[N-acetyl-alpha-D-glucosaminyl-(1->4)]-N-acetyl-alpha-D-muramoyl-L-alanyl-D-glutamyl-meso-2,6-diaminopimeloyl-D-alanyl-D-alanine + UDP + H(+) [RHEA:31227]
Other members. Genes: H0486_09160 (A0A839K089), H0486_09210 (A0A839K098), H0486_13725 (A0A839K2B6), H0486_12320 (A0A839K3S5), H0486_16370 (A0A839K536)
